il19l
Organism: Danio rerio

Receptors in cell-cell communication lists:
1. IL20RA_IL20RB: listed by CellChatDB; IL10 signalling; secreted signaling; KEGG: mmu04060
2. IL22RA1_IL20RB: listed by CellChatDB; IL10 signalling; secreted signaling; KEGG: mmu04060
3. crfb16: listed by ConnectomeDB2025; inferred from the human pair; PMID 11564763, 12351624, 11163236, 14580208, 11706020, 20061404
4. crfb4: listed by ConnectomeDB2025; inferred from the human pair; PMID 20061404
5. ifnlr1: listed by ConnectomeDB2025; inferred from the human pair; PMID 11564763, 12351624, 11706020
6. il20ra: listed by ConnectomeDB2025; inferred from the human pair; PMID 11564763, 12351624, 11163236, 11706020, 20061404